(R,R)-butane-2,3-diol biosynthesis in Mangrovimonas spongiae

Class: Polyol metabolism. Proteins placed by automatic annotation (unreviewed entries).

Other members. Genes: EJA19_00305 (A0A3R9P024)
